One subsystem of Model Exported from COBRA Toolbox (emilpaulitz/PCM), a genome-scale metabolic model of Adiantum capillus-veneris: 9 reactions and 1 gene.

1. monogalactosyldiacylglycerol synthase, EC 2.4.1.46
   UDP-alpha-D-galactose [chloroplast] + [GL0201] DG(16:0/18:2(9Z,12Z)), eukaryotic [chloroplastMembrane] → Uridine diphosphate [chloroplast] + H+, proton [chloroplast] + [GL0501] MGDG(16:0/18:2(9Z,12Z)), eukaryotic [chloroplastMembrane]
   Evidence: PMID 11553816
   KEGG R02691; MetaNetX MNXR147755

2. sn-2 acyl-lipid omega-3 desaturase, chloroplastic, EC 1.14.19.35
   O2, oxygen [chloroplast] + 2 H+, proton [chloroplast] + 2 Reduced ferredoxin [chloroplast] + [GL0501] MGDG(16:0/18:2(9Z,12Z)), eukaryotic [chloroplastMembrane] → 2 H2O, water [chloroplast] + 2 Oxidized ferredoxin [chloroplast] + [GL0501] MGDG(16:0/18:3(9Z,12Z,15Z)), eukaryotic [chloroplastMembrane]
   Genes: LOC147435914
   Evidence: PMID 15545277

3. sn-2 acyl-lipid omega-3 desaturase, chloroplastic, EC 1.14.19.35
   O2, oxygen [chloroplast] + 2 H+, proton [chloroplast] + 2 Reduced ferredoxin [chloroplast] + [GL0501] MGDG(18:2(9Z,12Z)/18:2(9Z,12Z)) [chloroplastMembrane] → 2 H2O, water [chloroplast] + 2 Oxidized ferredoxin [chloroplast] + [GL0501] MGDG(18:2(9Z,12Z)_18:3(9Z,12Z,15Z)) [chloroplastMembrane]
   Genes: LOC147435914
   Evidence: PMID 15545277

4. sn-2 acyl-lipid omega-3 desaturase, chloroplastic, EC 1.14.19.35
   O2, oxygen [chloroplast] + 2 H+, proton [chloroplast] + 2 Reduced ferredoxin [chloroplast] + [GL0501] MGDG(18:2(9Z,12Z)_18:3(9Z,12Z,15Z)) [chloroplastMembrane] → 2 H2O, water [chloroplast] + 2 Oxidized ferredoxin [chloroplast] + [GL0501] MGDG(18:3(9Z,12Z,15Z)/18:3(9Z,12Z,15Z)) [chloroplastMembrane]
   Genes: LOC147435914
   Evidence: PMID 15545277

5. sn-2 acyl-lipid omega-3 desaturase, chloroplastic, EC 1.14.19.35
   O2, oxygen [chloroplast] + 2 H+, proton [chloroplast] + 2 Reduced ferredoxin [chloroplast] + [GL0501] DGDG(16:0/18:2(9Z,12Z)), eukaryotic [chloroplastMembrane] → 2 H2O, water [chloroplast] + 2 Oxidized ferredoxin [chloroplast] + [GL0501] DGDG(16:0/18:3(9Z,12Z,15Z)), eukaryotic [chloroplastMembrane]
   Genes: LOC147435914
   Evidence: PMID 15545277

6. sn-2 acyl-lipid omega-3 desaturase, chloroplastic, EC 1.14.19.35
   O2, oxygen [chloroplast] + 2 H+, proton [chloroplast] + 2 Reduced ferredoxin [chloroplast] + [GL0501] DGDG(18:2(9Z,12Z)/18:2(9Z,12Z)) [chloroplastMembrane] → 2 H2O, water [chloroplast] + 2 Oxidized ferredoxin [chloroplast] + [GL0501] DGDG(18:2(9Z,12Z)_18:3(9Z,12Z,15Z)) [chloroplastMembrane]
   Genes: LOC147435914
   Evidence: PMID 15545277

7. sn-2 acyl-lipid omega-3 desaturase, chloroplastic, EC 1.14.19.35
   O2, oxygen [chloroplast] + 2 H+, proton [chloroplast] + 2 Reduced ferredoxin [chloroplast] + [GL0501] DGDG(18:2(9Z,12Z)_18:3(9Z,12Z,15Z)) [chloroplastMembrane] → 2 H2O, water [chloroplast] + 2 Oxidized ferredoxin [chloroplast] + [GL0501] DGDG(18:3(9Z,12Z,15Z)/18:3(9Z,12Z,15Z)) [chloroplastMembrane]
   Genes: LOC147435914
   Evidence: PMID 15545277

8. digalactosyldiacylglycerol synthase, EC 2.4.1.241
   UDP-alpha-D-galactose [chloroplast] + [GL0501] MGDG(16:0/18:2(9Z,12Z)), eukaryotic [chloroplastMembrane] → Uridine diphosphate [chloroplast] + H+, proton [chloroplast] + [GL0501] DGDG(16:0/18:2(9Z,12Z)), eukaryotic [chloroplastMembrane]
   KEGG R04469; MetaNetX MNXR148749

9. monogalactosyldiacylglycerol synthase, EC 2.4.1.46
   UDP-alpha-D-galactose [chloroplast] + [GL0201] DG(18:2(9Z,12Z)/18:2(9Z,12Z)) [chloroplastMembrane] → Uridine diphosphate [chloroplast] + H+, proton [chloroplast] + [GL0501] MGDG(18:2(9Z,12Z)/18:2(9Z,12Z)) [chloroplastMembrane]
   Evidence: PMID 11553816
   KEGG R02691; MetaNetX MNXR147755

Subsystem: galactolipid synthesis, eukaryotic pathway